Biotin metabolism - Panthera tigris altaica (Amur tiger)
KEGG pathway ptg00780
Organism: Panthera tigris altaica (Amur tiger) (Eukaryotes > Animals > Mammals > Carnivora)
Genes are placed on KEGG's reference pathway by orthology. The organism may not use every step.
Class: Metabolism > Metabolism of cofactors and vitamins

Biotin (vitamin H or vitamin B7) is the essential cofactor of biotin-dependent carboxylases, such as pyruvate carboxylase and acetyl-CoA carboxylase. Mammals cannot synthesize biotin, while in bacteria, fungi, and plants it is synthesized from pimelate thioester through different pathways. In E. coli and many organisms, pimelate thioester is derived from malonyl-ACP. The pathway starts with the methylation to malonyl-ACP methyl ester, followed by the fatty acid chain elongation cycle to form pimeloyl-ACP methyl ester, which is then demethylated to form pimeloyl-ACP. Pimeloyl-ACP is converted to biotin through the final four steps in the biotin bicyclic ring assembly, which are conserved among biotin-producing organisms. In B. subtilis, biotin is derived from pimeloyl-ACP formed by oxidative cleavage of long-chain acyl-ACPs. Some bacteria synthesize biotin from pimeloyl-CoA derived from pimelate. Biotin is covalently attached to biotin-dependent carboxylase by biotin protein ligase, also known as holocarboxylase synthase in mammals, to form an active holocarboxylase. After degradation of the biotinylated carboxylase into biocytin, it is further degraded by biotinidase to release free biotin, which is recycled in holocarboxylase synthesis. Biotin is catabolized by beta-oxidation of the valeric acid side chain or oxidation of sulfur in the heterocyclic ring.

Reactions
- Malonyl-[acp] methyl ester => 3-Ketoglutaryl-[acp] methyl ester. Malonyl-[acp] methyl ester + Malonyl-[acyl-carrier protein] <=> 3-Ketoglutaryl-[acp] methyl ester + CO2 + Acyl-carrier protein (R10115, EC 2.3.1.179). Catalysed by 3-oxoacyl-[acyl-carrier-protein] synthase II: OXSM (102950745).
- Glutaryl-[acp] methyl ester => 3-Ketopimeloyl-[acp] methyl ester. Glutaryl-[acp] methyl ester + Malonyl-[acyl-carrier protein] <=> 3-Ketopimeloyl-[acp] methyl ester + CO2 + Acyl-carrier protein (R10119, EC 2.3.1.179). Catalysed by 3-oxoacyl-[acyl-carrier-protein] synthase II: OXSM.
- Biotin => Biotinyl-5'-AMP. ATP + Biotin <=> Diphosphate + Biotinyl-5'-AMP (R01074, EC 6.3.4.10, 6.3.4.11, 6.3.4.15, 6.3.4.9). Catalysed by biotin---protein ligase: HLCS (102964368).
- Biotinyl-5'-AMP => Holo-[carboxylase]. Biotinyl-5'-AMP + Apo-[carboxylase] <=> AMP + Holo-[carboxylase] (R05145, EC 6.3.4.10, 6.3.4.11, 6.3.4.15, 6.3.4.9). Catalysed by biotin---protein ligase: HLCS.
- Biocytin => L-Lysine + Biotin. Biocytin + H2O <=> Biotin + L-Lysine (R01077, EC 3.5.1.12). Catalysed by biotinidase: BTD (102952175).
